MapMan bin: Amino acid metabolism > biosynthesis > shikimate family > tryptophan > anthranilate synthase heterodimer
Species: Saccharum spontaneum
Database: MapMan bin assignment (PLAZA 5.0)
Identifier: 4.1.5.3.1
Parent bin: Amino acid metabolism > biosynthesis > shikimate family > tryptophan
Child terms with annotated genes: Amino acid metabolism > biosynthesis > shikimate family > tryptophan > anthranilate synthase heterodimer > subunit alpha (6); Amino acid metabolism > biosynthesis > shikimate family > tryptophan > anthranilate synthase heterodimer > subunit beta (6)

Amino acid metabolism > biosynthesis > shikimate family > tryptophan > anthranilate synthase heterodimer > subunit alpha (6):
Sspon.01G0047900-2D, Sspon.01G0007010-1P, Sspon.01G0047900-1B, Sspon.01G0007010-1A, Sspon.01G0007010-2C, Sspon.01G0007030-1A

Amino acid metabolism > biosynthesis > shikimate family > tryptophan > anthranilate synthase heterodimer > subunit beta (6):
- Sspon.01G0027110-1A
- Sspon.01G0027110-1P
- Sspon.05G0009740-1A
- Sspon.05G0009740-2B
- Sspon.05G0009740-3C
- Sspon.05G0009740-4D
